Pathway: African trypanosomiasis - Ictidomys tridecemlineatus (thirteen-lined ground squirrel)
KEGG pathway iti05143
Organism: Ictidomys tridecemlineatus (thirteen-lined ground squirrel) (Eukaryotes > Animals > Mammals > Rodents)
The steps and any description are KEGG's general ones. This genome's genes are matched to them by orthology.
Class: Human Diseases > Infectious disease: parasitic

Interactions and regulation (reference wiring, genes placed by orthology):
  Tnf induces expression of Vcam1, Sele and Icam1.
  Faslg activates Fas by binding.
  Twf2 activates Myd88.
  Thop1 inhibits Kng1.
  Ifng induces expression of Icam1 and Ido2/Ido1.
  F2rl1 activates 101971998 [GNAQ].
  101971998 [GNAQ] indirectly activates Plcb1 group (Plcb1, Plcb2, Plcb3, Plcb4).
  Plcb1 group indirectly activates Prkca/Prkcb/Prkcg via Calcium cation.

Genes:
  Ido2 (101970717): indoleamine 2,3-dioxygenase [K00463; EC 1.13.11.52]
  Ido1 (101971000): indoleamine 2,3-dioxygenase [K00463; EC 1.13.11.52]
  Thop1 (101963829): thimet oligopeptidase [K01392; EC 3.4.24.15]
  Prkca (101970466): protein kinase C alpha type [K02677; EC 2.7.11.13]
  Tnf (101964913): tumor necrosis factor [K03156]
  Kng1 (101972398): kininogen [K03898]
  F2rl1 (101957350): coagulation factor II (thrombin) receptor-like 1 [K04234]
  Faslg (101965108): tumor necrosis factor ligand superfamily member 6 [K04389]
  Fas (101960630): tumor necrosis factor receptor superfamily member 6 [K04390]
  Il1b (101963670): interleukin-1 beta [K04519]
  101971998: guanine nucleotide-binding protein G(q) subunit alpha [K04634]
  Ifng (101969024): interferon gamma [K04687]
  Myd88 (101973295): myeloid differentiation primary response protein MyD88 [K04729]
  Il6 (101955981): LOW QUALITY PROTEIN: interleukin-6 [K05405]
  Il12a (101968822): interleukin-12 subunit alpha [K05406]
  Il12b (101973239): interleukin-12 subunit beta isoform X2 [K05425]
  Il10 (101976177): interleukin-10 [K05443]
  Il18 (101961568): interleukin-18 [K05482]
  Plcb1 (101954421): 1-phosphatidylinositol 4,5-bisphosphate phosphodiesterase beta-1 isoform X1 [K05858; EC 3.1.4.11]
  Plcb2 (101958232): 1-phosphatidylinositol 4,5-bisphosphate phosphodiesterase beta-2 isoform X1 [K05858; EC 3.1.4.11]
  Plcb3 (101961077): 1-phosphatidylinositol 4,5-bisphosphate phosphodiesterase beta-3 isoform X1 [K05858; EC 3.1.4.11]
  Plcb4 (101978560): 1-phosphatidylinositol 4,5-bisphosphate phosphodiesterase beta-4 [K05858; EC 3.1.4.11]
  Lama4 (101966263): laminin subunit alpha-4 isoform X2 [K06241]
  Icam1 (101962037): intercellular adhesion molecule 1 isoform X2 [K06490]
  Sele (101970310): LOW QUALITY PROTEIN: E-selectin [K06494]
  Vcam1 (101969354): vascular cell adhesion protein 1 [K06527]
  Apoa1 (101975323): apolipoprotein A-I [K08757]
  Twf2 (101961439): toll-like receptor 9 [K10161]
  Nppa (101958236): natriuretic peptide A [K12334]
  Hba1 (101956162): hemoglobin subunit alpha [K13822]
  101967841: hemoglobin subunit beta-S/F-like [K13823]
  Prkcb (101954994): protein kinase C beta type [K19662; EC 2.7.11.13]
  Prkcg (101964638): protein kinase C gamma type [K19663; EC 2.7.11.13]
